EMBL GEMs Thermus aquaticus Y51MC23: Galactose metabolism
Organism: Thermus aquaticus Y51MC23
4 reactions and 1 gene.
The model file names no subsystems; reactions are grouped by the subsystem or pathway that their identifiers have in BiGG, VMH, KEGG or MetaCyc, so a group may be only a fragment of its pathway.

- Alpha-D-Galactose 1-phosphate + H+ + UTP ⇌ Diphosphate + UDPgalactose in the cytosol. Galactose 1 phosphate uridylyltransferase (EC 2.7.7.64), encoded by WP_003045087.1.
- H2O + Raffinose → D-Galactose + Sucrose in the cytosol. Raffinose galactohydrolase (EC 3.2.1.22), no gene assigned.
- H2O + Tryptophanyl-beta-D-glucuronide → D-Glucuronate + H+ + L-Tryptophan in the cytosol. Beta-glucuronidase (tryptophanyl), no gene assigned.
- L-Tryptophan + UDP-D-glucuronate ⇌ UDP + Tryptophanyl-beta-D-glucuronide in the cytosol. Glucuronosyltransferase (tryptophanyl), no gene assigned.